Pathway: Mannose type O-glycan biosynthesis - Alloactinosynnema sp. L-07
KEGG pathway alo00515
Organism: Alloactinosynnema sp. L-07 (Prokaryotes > Bacteria > Actinomycetota > Alloactinosynnema)
Projected from a reference pathway through KEGG orthologs, so not all of it need apply to this organism.
Class: Metabolism > Glycan biosynthesis and metabolism

Biosynthesis of mammalian O-mannosyl glycans is initiated by the transfer of mannose from mannose-P-Dol to serine or threonine residue, followed by extensions with N-acetylglucosamine (GlcNAc) and galactose (Gal) to generate core M1, M2 and M3 glycans. Core M1 and M2 glycans can then be further attached by fucose residues, sialic acid terminals and sulfatded glucuroinc acid terminals. Core M3 glycan is involved in the synthesis of alpha-dystroglycan, a heavily glycosylated protein found in muscle and brain tissues. Core M3 glycan contains a tandem repeat of ribitol 5-phosphate (Rbo5P) and -alpha3-GlcA-beta3-Xyl- repeating structures. Defects of genes encoding core glycans and modified core M3 glycans are associated with various congenital diseases, such as muscular dystrophies caused by reduced O-mannosylation of alpha-dystroglycan in skeletal muscles.

Reactions
- Dolichyl phosphate D-mannose + [Protein]-L-serine => (Man)1 (Ser/Thr)1. Dolichyl phosphate D-mannose + [Protein]-L-serine <=> Dolichyl phosphate + G13027 (R07620, EC 2.4.1.109). Catalysed by dolichyl-phosphate-mannose-protein mannosyltransferase: CRK61475.
